# Sulfur relay system - Nitrosococcus wardiae
KEGG pathway nwr04122
Organism: Nitrosococcus wardiae (Prokaryotes > Bacteria > other Gammaproteobacteria > Nitrosococcus)
Derived from the reference map by orthology, which does not show that the pathway is active here.
Class: Genetic Information Processing > Folding, sorting and degradation

Ubiquitin and ubiquitin-like proteins (Ubls) are signalling messengers that control many cellular functions, such as cell proliferation, apoptosis, and DNA repair. It is suggested that Ub-protein modification evolved from prokaryotic sulfurtransfer systems. Molybdenum cofactor (Moco) and thiamin are sulfur-containing cofactors whose biosynthesis includes a key sulfur transfer step that uses unique sulfur carrier proteins, MoaD and ThiS. Ubiquitin, MoaD, and ThiS are all structurally related proteins whose C-termini are activated through adenylation by homologous E1-like enzymes. s2T biosynthesis may share similar chemistry with Moco and thiamin synthesis. In Saccharomyces cerevisiae, Urm1 and Uba4 function as part of a ubl protein conjugation system, though they have sequence homology to bacterial sulfur-transfer enzymes and the ability to function in sulfur transfer.

[Interactions and regulation (reference wiring, genes placed by orthology)]
* E3U44_13055 [iscS] activates E3U44_03275 [TST]/E3U44_10380 [TST].
* E3U44_13055 [iscS] activates E3U44_06675 [tusA]/E3U44_01450 [tusA].
* moaD binds moeB/E3U44_08055 [moeZR].
* moaD activates E3U44_01605 [MOCS2B].
* E3U44_13055 [iscS] activates moeB/E3U44_08055 [moeZR].

[Genes]
* E3U44_13055: cysteine desulfurase [K04487; EC 2.8.1.7]
* E3U44_03275: sulfurtransferase [K01011; EC 2.8.1.1, 2.8.1.2]
* E3U44_10380: sulfurtransferase [K01011; EC 2.8.1.1, 2.8.1.2]
* E3U44_06675: sulfurtransferase TusA family protein [K04085; EC 2.8.1.-]
* E3U44_01450: sulfurtransferase TusA family protein [K04085; EC 2.8.1.-]
* mnmA (E3U44_11280): tRNA 2-thiouridine(34) synthase MnmA [K00566; EC 2.8.1.13]
* E3U44_01455: tRNA (5-methylaminomethyl-2-thiouridylate)-methyltransferase [K00566; EC 2.8.1.13]
* E3U44_01605: molybdenum cofactor biosynthesis protein MoaE [K03635; EC 2.8.1.12]
* moaA (E3U44_16080): GTP 3',8-cyclase MoaA [K03639; EC 4.1.99.22]
* moaD (E3U44_01610): molybdopterin converting factor subunit 1 [K03636]
* moeB (E3U44_05735): molybdopterin-synthase adenylyltransferase MoeB [K21029; EC 2.7.7.80]
* moeB (E3U44_16265): molybdopterin-synthase adenylyltransferase MoeB [K21147; EC 2.7.7.80, 2.7.7.-, 2.8.1.11, 2.8.1.-]
* E3U44_08055: thiamine biosynthesis protein ThiF [K21147; EC 2.7.7.80, 2.7.7.-, 2.8.1.11, 2.8.1.-]
* moaC (E3U44_01615): cyclic pyranopterin monophosphate synthase MoaC [K03637; EC 4.6.1.17]
* moaB (E3U44_06480): molybdenum cofactor biosynthesis protein B [K03638; EC 2.7.7.75]
* thiS (E3U44_13695): sulfur carrier protein ThiS [K03154]
* E3U44_05740: M67 family peptidase [K21140; EC 3.13.1.6]
